Gut microbiome atlas model msp_1037: Inositol phosphate metabolism
Organism: unclassified Clostridiales 2 (metagenomic species pangenome msp_1037)
5 reactions.
The model file names no subsystems; reactions are grouped by the subsystem or pathway that their identifiers have in BiGG, VMH, KEGG or MetaCyc, so a group may be only a fragment of its pathway.

1. myo-Inositol 4-phosphate phosphahydrolase (rxn00882), EC 3.1.3.25
   H2O + Inositol 4-phosphate → Phosphate + H+ + L-Inositol  (cytosol)

2. 2,4,6/3,5-Pentahydroxycyclohexanone hydro-lyase (rxn02007), EC 4.2.1.44
   2-Inosose → H2O + DKDI  (cytosol)

3. 1-Phosphatidyl-D-myo-inositol inositolphosphohydrolase (rxn06362), EC 3.1.4.3, 4.6.1.13
   H2O + 1-Phosphatidyl-myo-inositol → Inositol 1-phosphate + 1,2-Diacyl-sn-glycerol  (cytosol)

4. myo-Inositol 1-phosphate phosphahydrolase (rxn00881), EC 3.1.3.25
   H2O + Inositol 1-phosphate → Phosphate + H+ + L-Inositol  (cytosol)

5. ATP:1-Phosphatidyl-1D-myo-inositol 4-phosphotransferase (rxn06365), EC 2.7.1.67
   ATP + 1-Phosphatidyl-myo-inositol → ADP + Phosphatidylinositol 4-phosphate  (cytosol)